L-homocysteine biosynthesis in Aythya fuligula

Class: Amino-acid biosynthesis. Proteins placed by automatic annotation (unreviewed entries).

Sub-pathway: L-homocysteine from S-adenosyl-L-homocysteine
Step 1 of 1: adenosylhomocysteinase (EC 3.13.2.1). Genes: AHCY (A0A6J3DU10), AHCYL2 (A0A6J3E1X7), AHCYL1 (A0A6J3E684)
  S-adenosyl-L-homocysteine + H2O = L-homocysteine + adenosine [RHEA:21708]
